# Sulfur relay system - Ferruginibacter lapsinanis
KEGG pathway flp04122
Organism: Ferruginibacter lapsinanis (Prokaryotes > Bacteria > Bacteroidota > Ferruginibacter)
Projected from a reference pathway through KEGG orthologs, so not all of it need apply to this organism.
Only part of this genome's gene assignments is listed here.
Class: Genetic Information Processing > Folding, sorting and degradation

[Interactions and regulation (reference wiring, genes placed by orthology)]
* LK994_06840 [iscS]/LK994_10025 [iscS] activates LK994_01335 [moeZR].

[Genes]
* mnmA (LK994_01840): tRNA 2-thiouridine(34) synthase MnmA [K00566; EC 2.8.1.13]
* LK994_01250: molybdenum cofactor biosynthesis protein MoaE [K03635; EC 2.8.1.12]
* LK994_01260: radical SAM protein [K03639; EC 4.1.99.22]
* LK994_06840: IscS subfamily cysteine desulfurase [K04487; EC 2.8.1.7]
* LK994_10025: cysteine desulfurase [K04487; EC 2.8.1.7]
* LK994_01335: HesA/MoeB/ThiF family protein [K21147; EC 2.7.7.80, 2.7.7.-, 2.8.1.11, 2.8.1.-]
